One subsystem of EMBL GEMs Xenorhabdus cabanillasii JM26, a genome-scale metabolic model of Xenorhabdus cabanillasii JM26: 20 reactions and 23 genes.
The model file names no subsystems; reactions are grouped by the subsystem or pathway that their identifiers have in BiGG, VMH, KEGG or MetaCyc, so a group may be only a fragment of its pathway.

reaction | equation | compartment | EC | gene rule | PMID
3-deoxy-D-arabino-heptulosonate 7-phosphate synthetase | D-Erythrose 4-phosphate + H2O + Phosphoenolpyruvate => 2-Dehydro-3-deoxy-D-arabino-heptonate 7-phosphate + Phosphate | cytosol | 2.5.1.54 | WP_038259512.1 or WP_038262084.1 or WP_038262437.1 | -
3-dehydroquinate synthase | 2-Dehydro-3-deoxy-D-arabino-heptonate 7-phosphate => 3-Dehydroquinate + Phosphate | cytosol | 4.2.3.4 | WP_038260025.1 | -
3-dehydroquinate dehydratase, irreversible | 3-Dehydroquinate => 3-Dehydroshikimate + H2O | cytosol | 4.2.1.10 | WP_038262325.1 | -
Shikimate dehydrogenase | 3-Dehydroshikimate + H+ + NADPH <=> NADP+ + Shikimate | cytosol | 1.1.1.282 | WP_038269654.1 | -
Shikimate kinase | ATP + Shikimate => ADP + H+ + Shikimate 5-phosphate | cytosol | 2.7.1.71 | WP_038260059.1 or WP_038263211.1 | -
3-phosphoshikimate 1-carboxyvinyltransferase | Phosphoenolpyruvate + Shikimate 5-phosphate <=> 5-O-(1-Carboxyvinyl)-3-phosphoshikimate + Phosphate | cytosol | 2.5.1.19 | WP_038269278.1 | -
Chorismate synthase | 5-O-(1-Carboxyvinyl)-3-phosphoshikimate => Chorismate + Phosphate | cytosol | 4.2.3.5 | WP_038266914.1 | -
Anthranilate synthase | Chorismate + L-Glutamine => Anthranilate + L-Glutamate + H+ + Pyruvate | cytosol | 4.1.3.27 | WP_038270115.1 and WP_038270118.1 | -
Anthranilate phosphoribosyltransferase | Anthranilate + 5-Phospho-alpha-D-ribose 1-diphosphate => Diphosphate + N-(5-Phospho-D-ribosyl)anthranilate | cytosol | 2.4.2.18 | WP_038270118.1 | -
Phosphoribosylanthranilate isomerase (irreversible) | N-(5-Phospho-D-ribosyl)anthranilate => 1-(2-Carboxyphenylamino)-1-deoxy-D-ribulose 5-phosphate | cytosol | 5.3.1.24 | WP_038270119.1 | -
Indole-3-glycerol-phosphate synthase | 1-(2-Carboxyphenylamino)-1-deoxy-D-ribulose 5-phosphate + H+ => C'-(3-Indolyl)-glycerol 3-phosphate + CO2 + H2O | cytosol | 4.1.1.48 | WP_038270119.1 | -
Tryptophan synthase (indoleglycerol phosphate) | C'-(3-Indolyl)-glycerol 3-phosphate + L-Serine => Glyceraldehyde 3-phosphate + H2O + L-Tryptophan | cytosol | 4.2.1.20 | WP_038270120.1 and WP_038270122.1 | -
Tryptophan synthase (indoleglycerol phosphate) | C'-(3-Indolyl)-glycerol 3-phosphate => Glyceraldehyde 3-phosphate + Indole | cytosol | 4.2.1.20 | WP_038270120.1 and WP_038270122.1 | -
Tryptophan synthase (indole) | Indole + L-Serine => H2O + L-Tryptophan | cytosol | 4.2.1.20 | WP_038270120.1 and WP_038270122.1 | -
Phenylalanine transaminase | 2-Oxoglutarate + L-Phenylalanine <=> L-Glutamate + Phenylpyruvate | cytosol | 2.6.1.9 | WP_038260203.1 or WP_038264120.1 or WP_038268541.1 or WP_038269296.1 | -
Tyrosine transaminase | 2-Oxoglutarate + L-Tyrosine <=> 3-(4-Hydroxyphenyl)pyruvate + L-Glutamate | cytosol | 2.6.1.1, 2.6.1.5, 2.6.1.57 | WP_038260203.1 or WP_038264120.1 or WP_038269296.1 | -
Chorismate mutase | Chorismate => Prephenate | cytosol | 5.4.99.5 | WP_038262440.1 or WP_038262443.1 | -
Prephenate dehydrogenase | NAD+ + Prephenate => 3-(4-Hydroxyphenyl)pyruvate + CO2 + NADH | cytosol | 1.3.1.12 | WP_038262440.1 | -
Prephenate dehydratase | H+ + Prephenate => CO2 + H2O + Phenylpyruvate | cytosol | 4.2.1.91 | WP_038262443.1 | -
Phospho-L-tyrosine phosphatase (periplasmic) | H2O + Phosphotyrosine => Phosphate + L-Tyrosine | periplasm | - | WP_038260156.1 or WP_038269291.1 | -

Genes: WP_038270118.1, WP_038270115.1, WP_038262440.1, WP_038262443.1, WP_038266914.1, WP_038259512.1, WP_038262084.1, WP_038262437.1, WP_038260025.1, WP_038262325.1, WP_038270119.1, WP_038260203.1, WP_038264120.1, WP_038268541.1, WP_038269296.1, WP_038269278.1, WP_038269654.1, WP_038260059.1, WP_038263211.1, WP_038270120.1, WP_038270122.1, WP_038260156.1, WP_038269291.1

Subsystem: Tyrosine, Tryptophan, and Phenylalanine Metabolism